Pathway: Nitrogen metabolism - Granulicatella elegans
KEGG pathway geg00910
Organism: Granulicatella elegans (Prokaryotes > Bacteria > Bacilli > Granulicatella)
Derived from the reference map by orthology, which does not show that the pathway is active here.
Class: Metabolism > Energy metabolism

The biological process of the nitrogen cycle is a complex interplay among different microorganisms catalyzing different reactions, where nitrogen is found in various oxidation states ranging from +5 in nitrate to -3 in ammonia. The core nitrogen cycle involves four reduction pathways and two oxidation pathways. Nitrogen fixation is the process of reducing atmospheric molecular nitrogen to ammonia, a biologically useful reduced form incorporated into amino acids and other vital compounds. The ability of fixing atmospheric nitrogen by the nitrogenase enzyme complex is present in restricted prokaryotes (diazotrophs). The other reduction pathways are assimilatory nitrate reduction and dissimilatory nitrate reduction both for conversion to ammonia, and denitrification. Denitrification is a respiration in which nitrate or nitrite is reduced as a terminal electron acceptor under low oxygen or anoxic conditions, producing gaseous nitrogen compounds (N2, NO and N2O) to the atmosphere. The two oxidation pathways are nitrification and anaerobic ammonium oxidation (anammox). Nitrification is the oxidation of ammonia (NH3) with oxygen into nitrite followed by the oxidation of nitrite into nitrate. The first step is performed by ammonia-oxidizing microorganisms (e.g., Nitrosomonas and Nitrosococcus) and the second step by nitrite-oxidizing microorganisms (e.g., Nitrobacter). Anammox is a biochemical process of oxidizing ammonium (NH4+) into dinitrogen gas (N2) using nitrite as an electron acceptor. It occurs in the anammoxosome, a membrane bound compartment inside the cytoplasm, of anammox bacteria (e.g., Planctomycetes).

## Reactions
* Carbamoyl phosphate => Carbamate. ATP + Carbamate <=> ADP + Carbamoyl phosphate (R01395, EC 2.7.2.2). Catalysed by carbamate kinase: arcC (LK443_00720).
* Ammonia => L-Glutamine. ATP + L-Glutamate + Ammonia <=> ADP + Orthophosphate + L-Glutamine (R00253, EC 6.3.1.2). Catalysed by glutamine synthetase: glnA (LK443_01335).
